Organism: Thalassovita litoralis. Proteins placed by automatic annotation (unreviewed entries).

Sub-pathway: (S)-dihydroorotate from bicarbonate
Step 1 of 3: carbamoyl-phosphate synthase (glutamine-hydrolyzing) (EC 6.3.5.5); glutaminase (EC 3.5.1.2). Genes: carA (SAMN06265173_1038, A0A521BEQ2)
  hydrogencarbonate + L-glutamine + 2 ATP + H2O = carbamoyl phosphate + L-glutamate + 2 ADP + phosphate + 2 H(+) [RHEA:18633]
  L-glutamine + H2O = L-glutamate + NH4(+) [RHEA:15889]
Step 1 of 3: carbamoyl-phosphate synthase (glutamine-hydrolyzing) (EC 6.3.5.5); carbamoyl-phosphate synthase (ammonia) (EC 6.3.4.16). Genes: carB (SAMN06265173_10157, A0A521AC99)
  hydrogencarbonate + L-glutamine + 2 ATP + H2O = carbamoyl phosphate + L-glutamate + 2 ADP + phosphate + 2 H(+) [RHEA:18633]
  hydrogencarbonate + NH4(+) + 2 ATP = carbamoyl phosphate + 2 ADP + phosphate + 2 H(+) [RHEA:18029]
Step 2 of 3: aspartate carbamoyltransferase (EC 2.1.3.2). Genes: pyrB (SAMN06265173_107124, A0A521CUU0)
  carbamoyl phosphate + L-aspartate = N-carbamoyl-L-aspartate + phosphate + H(+) [RHEA:20013]
Step 3 of 3: dihydroorotase (EC 3.5.2.3). Genes: pyrC (SAMN06265173_102253, A0A521BAZ3)
  (S)-dihydroorotate + H2O = N-carbamoyl-L-aspartate + H(+) [RHEA:24296]

Sub-pathway: orotate from (S)-dihydroorotate (quinone route)
Step 1 of 1: dihydroorotate dehydrogenase (quinone) (EC 1.3.5.2). Genes: SAMN06265173_13125 (A0A521FKJ8)
  (S)-dihydroorotate + a quinone = orotate + a quinol [RHEA:30187]

Sub-pathway: UMP from orotate
Step 1 of 2: orotate phosphoribosyltransferase (EC 2.4.2.10). Genes: pyrE (SAMN06265173_102252, A0A521BA01)
  orotidine 5'-phosphate + diphosphate = orotate + 5-phospho-alpha-D-ribose 1-diphosphate [RHEA:10380]
Step 2 of 2: orotidine-5'-phosphate decarboxylase (EC 4.1.1.23). Genes: pyrF (SAMN06265173_1015, A0A521AAE2)
  orotidine 5'-phosphate + H(+) = UMP + CO2 [RHEA:11596]

Pathway: UMP biosynthesis via de novo pathway (pyrimidine metabolism) in Thalassovita litoralis.
